Glycine, serine and threonine metabolism in Bacteroides zoogleoformans
Subsystem of 28119.4 (emmamglass/ProbioticsAndWomensHealth), a genome-scale metabolic model of Bacteroides zoogleoformans. It holds 21 reactions and 22 genes.
The model file names no subsystems; reactions are grouped by the subsystem or pathway that their identifiers have in BiGG, VMH, KEGG or MetaCyc, so a group may be only a fragment of its pathway.
The model names genes by KEGG entries, such as bzg:C4H11_01460. These are probably homologs, not this organism's own genes.

reaction | equation | compartment | EC | gene rule | PMID
L-O-Phosphoserine phosphohydrolase | phosphoserine + H2O → Phosphate + L-Serine | cytosol | 3.1.3.3 | bzg:C4H11_01460 | -
L-Serine Ammonia-Lyase | L-Serine → NH3 + Pyruvate | cytosol | 4.2.1.13, 4.3.1.17, 4.3.1.19 | bzg:C4H11_02340 | -
Tryptophan Synthase | L-Serine + Indoleglycerol phosphate ⇌ H2O + L-Tryptophan + Glyceraldehyde3-phosphate | cytosol | 4.2.1.20 | bzg:C4H11_01795 | -
5,10-Methylenetetrahydrofolate:glycine hydroxymethyltransferase | L-Serine + Tetrahydrofolate ⇌ H2O + Glycine + 5-10-Methylenetetrahydrofolate | cytosol | 2.1.2.1 | bzg:C4H11_00700 | -
Glycine-Cleavage Complex (Lipoylprotein), Mitochondrial | Lipoylprotein + Glycine + H+ ⇌ CO2 + S-Aminomethyldihydrolipoylprotein | cytosol | 1.4.4.2 | bzg:C4H11_02470 | -
S-Aminomethyldihydrolipoylprotein:(6S)-Tetrahydrofolate Aminomethyltransferase (Ammonia-Forming) | S-Aminomethyldihydrolipoylprotein + Tetrahydrofolate ⇌ 5-10-Methylenetetrahydrofolate + Dihydrolipolprotein + NH3 | cytosol | 2.1.2.10 | bzg:C4H11_04690 | -
dihydrolipoylprotein:NAD+ oxidoreductase | NAD + Dihydrolipolprotein ⇌ NADH + H+ + Lipoylprotein | cytosol | 1.8.1.4 | bzg:C4H11_09335 | -
Acetyl-Coa:Glycine C-Acetyltransferase | Acetyl-CoA + Glycine ⇌ CoA + L-2-Amino-acetoacetate | cytosol | 2.3.1.29 | bzg:C4H11_13290 | -
L-Threonine:NAD+ oxidoreductase | NAD + L-Threonine ⇌ L-2-Amino-acetoacetate + NADH + H+ | cytosol | 1.1.1.103 | sze:AW14_12990 | -
Cdp-Diacylglycerol:L-Serine 3-Phosphatidyltransferase | L-Serine + CDP-diacylglycerol ⇌ CMP + H+ + ps_BS | cytosol | 2.7.8.8 | bzg:C4H11_10130 | -
R09800 | Ectoine + H2O ⇌ (2S)-2-acetamido-4-aminobutanoate | cytosol | 3.5.4.44 | suld:B5M07_16365 | -
N2-acetyl-L-2,4-diaminobutanoate amidohydrolase | (2S)-2-acetamido-4-aminobutanoate + H2O ⇌ Acetate + L-2,4-Diaminobutyrate | cytosol | 3.5.1.-, 3.5.1.125 | daa:AKL17_0185 | -
O-Phospho-L-homoserine phospho-lyase (adding water) | O-Phospho-L-homoserine + H2O → L-Threonine + Phosphate | cytosol | 4.2.3.1, 4.2.99.2 | bzg:C4H11_07160 | -
Phosphoglycerate Dehydrogenase | 3-Phosphoglycerate + NAD ⇌ 3-Phosphonooxypyruvate + NADH + H+ | cytosol | 1.1.1.95 | bzg:C4H11_01040 | -
3Php Transaminase | 2-Oxoglutarate + phosphoserine ⇌ L-Glutamate + 3-Phosphonooxypyruvate | cytosol | 2.6.1.52 | bzg:C4H11_01035 | -
Creatine amidinohydrolase | Creatine + H2O → Urea + Sarcosine | cytosol | 3.5.3.3 | maru:FIU81_09290 or rsk:RSKD131_0051 | -
Aspartate Kinase | ATP + L-Aspartate ⇌ ADP + 4-Phospho-L-aspartate | cytosol | 2.7.2.4 | bzg:C4H11_13260 or bzg:C4H11_07150 | -
Aspartate-Semialdehyde Dehydrogenase | 4-Phospho-L-aspartate + NADPH + H+ ⇌ L-Aspartate4-semialdehyde + NADP + Phosphate | cytosol | 1.2.1.11 | kci:CKCE_0405 or bzg:C4H11_07355 | -
Homoserine Dehydrogenase | NAD + L-Homoserine ⇌ NADH + H+ + L-Aspartate4-semialdehyde | cytosol | 1.1.1.3 | bzg:C4H11_07150 | -
Homoserine Dehydrogenase | NADP + L-Homoserine ⇌ NADPH + H+ + L-Aspartate4-semialdehyde | cytosol | 1.1.1.3 | bzg:C4H11_07150 | -
D-Glycerate Dehydrogenase | NAD + Glycerate ⇌ Hydroxypyruvate + NADH + H+ | cytosol | 1.1.1.26, 1.1.1.29, 1.1.1.81 | bzg:C4H11_03715 | -

Genes: daa:AKL17_0185, bzg:C4H11_04690, bzg:C4H11_02340, bzg:C4H11_01460, suld:B5M07_16365, bzg:C4H11_07160, bzg:C4H11_02470, bzg:C4H11_01795, sze:AW14_12990, bzg:C4H11_00700, bzg:C4H11_01040, maru:FIU81_09290, rsk:RSKD131_0051, kci:CKCE_0405, bzg:C4H11_07355, bzg:C4H11_09335, bzg:C4H11_13260, bzg:C4H11_07150, bzg:C4H11_01035, bzg:C4H11_10130, bzg:C4H11_13290, bzg:C4H11_03715